One subsystem of EMBL GEMs Pseudomonas fuscovaginae LMG 2158, a genome-scale metabolic model of Pseudomonas fuscovaginae LMG 2158: 7 reactions and 7 genes.
The model file names no subsystems; reactions are grouped by the subsystem or pathway that their identifiers have in BiGG, VMH, KEGG or MetaCyc, so a group may be only a fragment of its pathway.

1. 3-hydroxyacyl-CoA dehydratase (3-hydroxyisobutyryl-CoA) (mitochondria), EC 4.2.1.17
   H2O + 2-Methylprop-2-enoyl-CoA → (S)-3-Hydroxyisobutyryl-CoA  (cytosol)

2. 2 Methylprop 2 enoyl CoA  2 Methylbut 2 enoyl CoA, EC 4.2.1.17
   H2O + Trans-2-Methylbut-2-enoyl-CoA ⇌ (S)-3-Hydroxy-2-methylbutyryl-CoA  (cytosol)
   Genes: WP_019363055.1

3. 3 hydroxyacyl CoA dehydrogenase  2 Methylacetoacetyl CoA, EC 1.1.1.35
   Nicotinamide adenine dinucleotide + (S)-3-Hydroxy-2-methylbutyryl-CoA ⇌ H+ + Nicotinamide adenine dinucleotide - reduced + 2-Methyl-3-acetoacetyl-CoA  (cytosol)

4. 2-Methylacetyl-CoA thiolase, EC 2.3.1.9
   Coenzyme A + 2-Methyl-3-acetoacetyl-CoA → Acetyl-CoA + Propanoyl-CoA  (cytosol)
   Genes: WP_019360480.1 or WP_019363449.1

5. 2-oxoisovalerate dehydrogenase (acylating; 4-methyl-2-oxopentaoate), EC 1.2.1.25
   4-Methyl-2-oxopentanoate + Coenzyme A + Nicotinamide adenine dinucleotide → CO2 + Nicotinamide adenine dinucleotide - reduced + Isovaleryl-CoA  (cytosol)
   Genes: WP_019363314.1 and WP_081354454.1 and WP_081354455.1 and WP_081354456.1

6. 2-oxoisovalerate dehydrogenase (acylating; 3-methyl-2-oxobutanoate), EC 1.2.1.25
   3-Methyl-2-oxobutanoate + Coenzyme A + Nicotinamide adenine dinucleotide → CO2 + Nicotinamide adenine dinucleotide - reduced + Isobutyryl-CoA  (cytosol)
   Genes: WP_019363314.1 and WP_081354454.1 and WP_081354455.1 and WP_081354456.1

7. 2-oxoisovalerate dehydrogenase (acylating; 3-methyl-2-oxopentanoate), EC 1.2.1.25
   (S)-3-Methyl-2-oxopentanoate + Coenzyme A + Nicotinamide adenine dinucleotide → CO2 + Nicotinamide adenine dinucleotide - reduced + 2-Methylbutanoyl-CoA  (cytosol)
   Genes: WP_019363314.1 and WP_081354454.1 and WP_081354455.1 and WP_081354456.1

Genes: WP_019363055.1, WP_019360480.1, WP_019363449.1, WP_019363314.1, WP_081354454.1, WP_081354455.1, WP_081354456.1

Subsystem: Valine, leucine and isoleucine degradation